Organism: Pseudohaliea rubra DSM 19751. Proteins placed by automatic annotation (unreviewed entries).

Member: chorismate lyase (EC 4.1.3.40). Genes: ubiC (HRUBRA_02252, A0A095VP72)
  chorismate = 4-hydroxybenzoate + pyruvate [RHEA:16505]
Member: 4-hydroxybenzoate polyprenyltransferase (EC 2.5.1.39). Genes: ubiA (HRUBRA_02253, A0A095XU26)
  all-trans-octaprenyl diphosphate + 4-hydroxybenzoate = 4-hydroxy-3-(all-trans-octaprenyl)benzoate + diphosphate [RHEA:27782]
Member: 2-methoxy-6-polyprenyl-1,4-benzoquinol methylase (EC 2.1.1.201); demethylmenaquinone methyltransferase (EC 2.1.1.163). Genes: ubiE (HRUBRA_02263, A0A095XU18)
  a 2-methoxy-6-(all-trans-polyprenyl)benzene-1,4-diol + S-adenosyl-L-methionine = a 5-methoxy-2-methyl-3-(all-trans-polyprenyl)benzene-1,4-diol + S-adenosyl-L-homocysteine + H(+) [RHEA:28286]
  a 2-demethylmenaquinol + S-adenosyl-L-methionine = a menaquinol + S-adenosyl-L-homocysteine + H(+) [RHEA:42640]
Member: 3-demethylubiquinol 3-O-methyltransferase (EC 2.1.1.64); 2-polyprenyl-6-hydroxyphenol methylase (EC 2.1.1.222). Genes: ubiG (HRUBRA_00018, A0A095VW96)
  a 3-demethylubiquinol + S-adenosyl-L-methionine = a ubiquinol + S-adenosyl-L-homocysteine + H(+) [RHEA:44380]
  a 3-(all-trans-polyprenyl)benzene-1,2-diol + S-adenosyl-L-methionine = a 2-methoxy-6-(all-trans-polyprenyl)phenol + S-adenosyl-L-homocysteine + H(+) [RHEA:31411]
Member: 3-demethoxyubiquinol 3-hydroxylase (EC 1.14.99.60). Genes: coq7 (HRUBRA_02576, A0A095WW19)
  a 5-methoxy-2-methyl-3-(all-trans-polyprenyl)benzene-1,4-diol + AH2 + O2 = a 3-demethylubiquinol + A + H2O [RHEA:50908]
Other members. Genes: HRUBRA_01319 (A0A095VRX5), ubiT (HRUBRA_00590, A0A095VTP9), ubiV (HRUBRA_00591, A0A095VUT1), ubiK (HRUBRA_01721, A0A095WYJ7), ubiU (HRUBRA_00592, A0A095X1T4), HRUBRA_01320 (A0A095XWQ8)

Pathway: ubiquinone biosynthesis (cofactor biosynthesis) in Pseudohaliea rubra DSM 19751.
